# Selenocompound metabolism - Pseudothermotoga hypogea
KEGG pathway phy00450
Organism: Pseudothermotoga hypogea (Prokaryotes > Bacteria > Thermotogota > Pseudothermotoga)
Projected from a reference pathway through KEGG orthologs, so not all of it need apply to this organism.
Class: Metabolism > Metabolism of other amino acids

## Reactions
* L-Selenocystathionine => Selenohomocysteine. L-Selenocystathionine + H2O <=> Selenohomocysteine + Ammonia + Pyruvate (R04941, EC 4.4.1.13). Catalysed by cysteine-S-conjugate beta-lyase: AJ81_09455.
* Selenohomocysteine => L-Selenomethionine. Selenohomocysteine + 5-Methyltetrahydropteroyltri-L-glutamate <=> L-Selenomethionine + Tetrahydropteroyltri-L-glutamate (R09365, EC 2.1.1.13). Catalysed by 5-methyltetrahydrofolate--homocysteine methyltransferase: AJ81_01625.
* L-Selenomethionine => Selenomethionyl-tRNA(Met). ATP + L-Selenomethionine + tRNA(Met) <=> AMP + Diphosphate + Selenomethionyl-tRNA(Met) (R04773, EC 6.1.1.10). Catalysed by methionyl-tRNA synthetase: AJ81_02705.
* Selenite => Hydrogen selenide. Hydrogen selenide + 3 NADP+ + 3 H2O <=> Selenite + 3 NADPH + 5 H+ (R03596, EC 1.8.1.9). Catalysed by thioredoxin reductase (NADPH): AJ81_04005, AJ81_10830.
* Methylselenic acid => Methaneselenol. 2 NADPH + 2 H+ + Methylselenic acid <=> 2 NADP+ + 2 H2O + Methaneselenol (R09372, EC 1.8.1.9). Catalysed by thioredoxin reductase (NADPH): AJ81_04005, AJ81_10830.

## Compounds on the reference map, across all species
Protein; L-Alanine; Hydrogen selenide; Dimethyl selenide; Selenophosphoric acid; L-Selenomethionine; Selenomethionyl-tRNA(Met); Selenite; Adenylyl selenate; L-Selenocysteine; Se-Methyl-L-selenocysteine; Se-Methylselenomethionine; gamma-Glutamyl-Se-methylselenocysteine; Selenate; Selenohomocysteine; L-Selenocystathionine; Methaneselenol; L-Seryl-tRNA(Sec); L-Selenocysteinyl-tRNA(Sec); O-Phosphoseryl-tRNA(Sec); Selenodiglutathione; Glutathioselenol; Trimethylselenonium; 1-Methylseleno-N-acetyl-D-galactosamine; Methylselenic acid; Methylselenopyruvate; Methylselenocysteine Se-oxide
